MapMan bin: Nutrient uptake > metal homeostasis > iron > regulation > bHLH-IVa-class iron homeostasis regulator
Species: Daucus carota
Database: MapMan bin assignment (PLAZA 5.0)
Identifier: 25.4.2.1.7
Parent bin: Nutrient uptake > metal homeostasis > iron > regulation

Genes assigned to this bin (7):
- DCAR_025842
- DCAR_010769
- DCAR_010770
- DCAR_025840
- DCAR_010766
- DCAR_010767
- DCAR_021919
